# Candidatus Methylopumilus planktonicus MMS-VI-180

Carbohydrate-active enzymes of this genome, by CAZy family (locus or protein name [GenBank protein]).
Taxonomy ID: 1581557
Lineage: cellular organisms; Bacteria; Pseudomonadati; Pseudomonadota; Betaproteobacteria; Nitrosomonadales; Methylophilaceae; Candidatus Methylopumilus
Glycoside Hydrolases (GH) in 5 proteins; GlycosylTransferases (GT) in 25 proteins; Carbohydrate Esterases (CE) in 1 proteins; Carbohydrate-Binding Modules (CBM) in 2 proteins

GH3
  FIT67_02185 (NagZ) [QDD06660.1]
GH23+CBM50
  FIT67_04070 [QDD07008.1]
GH102
  FIT67_06615 [QDD07459.1]
GHnc
  FIT67_03870 (MltG) [QDD06973.1]
  FIT67_06490 [QDD07438.1]
GT2
  FIT67_04405 [QDD07068.1]
  FIT67_04395 [QDD07066.1]
  FIT67_03615 [QDD06927.1]
  FIT67_04510 [QDD07088.1]
GT4
  FIT67_04995 [QDD07170.1]
  FIT67_04965 [QDD07164.1]
GT4+GT4
  FIT67_03715 [QDD06944.1]
GT9
  FIT67_04705 [QDD07123.1]
  FIT67_04700 (fragment) [QDD07122.1]
  FIT67_05150 (WaaF) [QDD07197.1]
  FIT67_05170 (WaaC) [QDD07201.1]
  FIT67_04600 (fragment) [QDD07105.1]
GT11
  FIT67_04400 [QDD07067.1]
  FIT67_04460 [QDD07078.1]
GT17
  FIT67_04425 [QDD07072.1]
GT19
  FIT67_03795 (LpxB) [QDD06958.1]
GT28
  FIT67_05810 (MurG) [QDD07317.1]
GT30
  FIT67_06665 [QDD07469.1]
GT41
  FIT67_03970 [QDD06988.1]
GT51
  FIT67_06370 [QDD07414.1]
  FIT67_06285 (MtgA) [QDD07398.1]
GT104
  FIT67_03315 [QDD06870.1]
GT119
  FIT67_06485 (RodA) [QDD07437.1]
  FIT67_05815 (FtsW) [QDD07318.1]
GT121
  FIT67_04365 [QDD07060.1]
CE11
  FIT67_05775 [QDD07310.1]
CBM50
  FIT67_02215 [QDD06664.1]